L-leucine biosynthesis in Streptococcus gordonii str. Challis substr. CH1

Class: Amino-acid biosynthesis. Proteins placed by automatic annotation (unreviewed entries).

Sub-pathway: L-leucine from 3-methyl-2-oxobutanoate
Step 1 of 4: 2-isopropylmalate synthase (EC 2.3.3.13). Genes: leuA (SGO_0906, A8AWP2)
  3-methyl-2-oxobutanoate + acetyl-CoA + H2O = (2S)-2-isopropylmalate + CoA + H(+) [RHEA:21524]
Step 3 of 4: 3-isopropylmalate dehydrogenase (EC 1.1.1.85). Genes: leuB (SGO_0907, A8AWP3)
  (2R,3S)-3-isopropylmalate + NAD(+) = 4-methyl-2-oxopentanoate + CO2 + NADH [RHEA:32271]
Step 4 of 4: branched-chain-amino-acid transaminase (EC 2.6.1.42). Genes: ilvE (SGO_1238, A8AXL2)
  L-valine + 2-oxoglutarate = 3-methyl-2-oxobutanoate + L-glutamate [RHEA:24813]
  L-leucine + 2-oxoglutarate = 4-methyl-2-oxopentanoate + L-glutamate [RHEA:18321]
  L-isoleucine + 2-oxoglutarate = (S)-3-methyl-2-oxopentanoate + L-glutamate [RHEA:24801]
